Carbohydrate metabolism > oxidative pentose phosphate pathway > oxidative phase > 6-phosphogluconate dehydrogenase
Phyllostachys edulis, MapMan bin assignment (PLAZA 5.0)

Identifier: 3.9.1.3
Parent bin: Carbohydrate metabolism > oxidative pentose phosphate pathway > oxidative phase

Genes assigned to this bin (5):
PH02Gene17116, PH02Gene31068, PH02Gene39581, PH02Gene29048, PH02Gene27519
